L-serine biosynthesis in Rousettus aegyptiacus

Class: Amino-acid biosynthesis. Proteins placed by automatic annotation (unreviewed entries).

Sub-pathway: L-serine from 3-phospho-D-glycerate
Step 1 of 3: phosphoglycerate dehydrogenase (EC 1.1.1.95). Genes: HJG63_015243 (A0A7J8BFC8)
  (2R)-3-phosphoglycerate + NAD(+) = 3-phosphooxypyruvate + NADH + H(+) [RHEA:12641]
Step 2 of 3: phosphoserine transaminase (EC 2.6.1.52). Genes: HJG63_016027 (A0A7J8IPZ3)
  O-phospho-L-serine + 2-oxoglutarate = 3-phosphooxypyruvate + L-glutamate [RHEA:14329]
Step 3 of 3: phosphoserine phosphatase (EC 3.1.3.3). Genes: HJG63_016084 (A0A7J8F2M3)
  O-phospho-D-serine + H2O = D-serine + phosphate [RHEA:24873]
  O-phospho-L-serine + H2O = L-serine + phosphate [RHEA:21208]
